Citrate cycle (TCA cycle) - Paraburkholderia graminis
KEGG pathway pgp00020
Organism: Paraburkholderia graminis (Prokaryotes > Bacteria > Betaproteobacteria > Paraburkholderia)
Derived from the reference map by orthology, which does not show that the pathway is active here.
Class: Metabolism > Carbohydrate metabolism

The citrate cycle (TCA cycle, Krebs cycle) is an important aerobic pathway for the final steps of the oxidation of carbohydrates and fatty acids. The cycle starts with acetyl-CoA, the activated form of acetate, derived from glycolysis and pyruvate oxidation for carbohydrates and from beta oxidation of fatty acids. The two-carbon acetyl group in acetyl-CoA is transferred to the four-carbon compound of oxaloacetate to form the six-carbon compound of citrate. In a series of reactions two carbons in citrate are oxidized to CO2 and the reaction pathway supplies NADH for use in the oxidative phosphorylation and other metabolic processes. The pathway also supplies important precursor metabolites including 2-oxoglutarate. At the end of the cycle the remaining four-carbon part is transformed back to oxaloacetate. According to the genome sequence data, many organisms seem to lack genes for the full cycle, but contain genes for specific segments.

## Citrate cycle (TCA cycle, Krebs cycle) (module M00009, complete in this genome)
Step 1: Acetyl-CoA + Oxaloacetate <=> Citrate. Citrate + CoA <=> Acetyl-CoA + H2O + Oxaloacetate (R00351, EC 2.3.3.1, 2.3.3.5). Catalysed by citrate synthase: CUJ91_14315, gltA (CUJ91_30595); 2-methylcitrate synthase: CUJ91_19275, CUJ91_30550.
Step 2: Citrate <=> Isocitrate. Citrate <=> cis-Aconitate + H2O (R01325, EC 4.2.1.3). Catalysed by aconitate hydratase A / 2-methylisocitrate dehydratase: acnA (CUJ91_30535). Then: Isocitrate <=> cis-Aconitate + H2O (R01900, EC 4.2.1.3). Catalysed by aconitate hydratase A / 2-methylisocitrate dehydratase: acnA. Alternatively: Citrate <=> Isocitrate (R01324, EC 4.2.1.3). Catalysed by aconitate hydratase A / 2-methylisocitrate dehydratase: acnA.
Step 3: Isocitrate => 2-Oxoglutarate. Isocitrate + NADP+ <=> Oxalosuccinate + NADPH + H+ (R01899, EC 1.1.1.42). Catalysed by isocitrate dehydrogenase: CUJ91_14240, CUJ91_29000. Then: Oxalosuccinate <=> 2-Oxoglutarate + CO2 (R00268, EC 1.1.1.42). Catalysed by isocitrate dehydrogenase: CUJ91_14240, CUJ91_29000. Alternatively: Isocitrate + NADP+ <=> 2-Oxoglutarate + CO2 + NADPH + H+ (R00267, EC 1.1.1.42). Catalysed by isocitrate dehydrogenase: CUJ91_14240, CUJ91_29000.
Step 4: 2-Oxoglutarate + Enzyme N6-(lipoyl)lysine => [Dihydrolipoyllysine-residue succinyltransferase] S-succinyldihydrolipoyllysine. 2-Oxoglutarate + Thiamin diphosphate <=> 3-Carboxy-1-hydroxypropyl-ThPP + CO2 (R00621, EC 1.2.4.2). Catalysed by 2-oxoglutarate dehydrogenase E1 component: sucA (CUJ91_10055), CUJ91_28470. Then: 3-Carboxy-1-hydroxypropyl-ThPP + Enzyme N6-(lipoyl)lysine <=> [Dihydrolipoyllysine-residue succinyltransferase] S-succinyldihydrolipoyllysine + Thiamin diphosphate (R03316, EC 1.2.4.2). Catalysed by 2-oxoglutarate dehydrogenase E1 component: sucA, CUJ91_28470. Alternatively: 2-Oxoglutarate + Enzyme N6-(lipoyl)lysine <=> [Dihydrolipoyllysine-residue succinyltransferase] S-succinyldihydrolipoyllysine + CO2 (R01700, EC 1.2.4.2). Catalysed by 2-oxoglutarate dehydrogenase E1 component: sucA, CUJ91_28470.
Step 5: [Dihydrolipoyllysine-residue succinyltransferase] S-succinyldihydrolipoyllysine <=> Succinyl-CoA + Enzyme N6-(dihydrolipoyl)lysine. Succinyl-CoA + Enzyme N6-(dihydrolipoyl)lysine <=> CoA + [Dihydrolipoyllysine-residue succinyltransferase] S-succinyldihydrolipoyllysine (R02570, EC 2.3.1.61). Catalysed by 2-oxoglutarate dehydrogenase E2 component (dihydrolipoamide succinyltransferase): CUJ91_10050.
Step 6: Enzyme N6-(dihydrolipoyl)lysine <=> Enzyme N6-(lipoyl)lysine. Enzyme N6-(dihydrolipoyl)lysine + NAD+ <=> Enzyme N6-(lipoyl)lysine + NADH + H+ (R07618, EC 1.8.1.4). Catalysed by dihydrolipoyl dehydrogenase: lpdA (CUJ91_10045), lpdA (CUJ91_11680), CUJ91_28710.
Step 7: Succinyl-CoA <=> Succinate. ATP + Succinate + CoA <=> ADP + Orthophosphate + Succinyl-CoA (R00405, EC 6.2.1.5). Catalysed by succinyl-CoA synthetase alpha subunit: CUJ91_14860; succinyl-CoA synthetase beta subunit: CUJ91_14865.
Step 8: Succinate <=> Fumarate. Quinone + Succinate <=> Hydroquinone + Fumarate (R02164, EC 1.3.5.1). Catalysed by succinate dehydrogenase flavoprotein subunit: CUJ91_18550, CUJ91_30580; succinate dehydrogenase iron-sulfur subunit: sdhB (CUJ91_18545), sdhB (CUJ91_30585); succinate dehydrogenase cytochrome b subunit: sdhC (CUJ91_18560), sdhC (CUJ91_30570); succinate dehydrogenase membrane anchor subunit: sdhD (CUJ91_18555), sdhD (CUJ91_30575).
Step 9: Fumarate <=> (S)-Malate. (S)-Malate <=> Fumarate + H2O (R01082, EC 4.2.1.2). Catalysed by fumarate hydratase, class I: CUJ91_06260; fumarate hydratase, class II: fumC (CUJ91_13190).
Step 10: (S)-Malate <=> Oxaloacetate. (S)-Malate + NAD+ <=> Oxaloacetate + NADH + H+ (R00342, EC 1.1.1.37). Catalysed by malate dehydrogenase: CUJ91_30560.

## Pyruvate oxidation, pyruvate => acetyl-CoA (module M00307, complete in this genome)
Step 1: Pyruvate + Thiamin diphosphate => 2-(alpha-Hydroxyethyl)thiamine diphosphate. Pyruvate + Thiamin diphosphate <=> 2-(alpha-Hydroxyethyl)thiamine diphosphate + CO2 (R00014, EC 1.2.4.1). Catalysed by pyruvate dehydrogenase E1 component: aceE (CUJ91_11695).
Step 2: 2-(alpha-Hydroxyethyl)thiamine diphosphate + Enzyme N6-(lipoyl)lysine <=> [Dihydrolipoyllysine-residue acetyltransferase] S-acetyldihydrolipoyllysine + Thiamin diphosphate (R03270, EC 1.2.4.1). Catalysed by pyruvate dehydrogenase E1 component: aceE.
Step 3: [Dihydrolipoyllysine-residue acetyltransferase] S-acetyldihydrolipoyllysine <=> Acetyl-CoA + Enzyme N6-(dihydrolipoyl)lysine. Acetyl-CoA + Enzyme N6-(dihydrolipoyl)lysine <=> CoA + [Dihydrolipoyllysine-residue acetyltransferase] S-acetyldihydrolipoyllysine (R02569, EC 2.3.1.12). Catalysed by pyruvate dehydrogenase E2 component (dihydrolipoyllysine-residue acetyltransferase): aceF (CUJ91_11690).
- Alternative to steps 1-3: Pyruvate => Acetyl-CoA. Pyruvate + CoA + NAD+ <=> Acetyl-CoA + CO2 + NADH + H+ (R00209, EC 1.2.1.104). Catalysed by pyruvate dehydrogenase E1 component: aceE; dihydrolipoyl dehydrogenase: lpdA, CUJ91_28710; pyruvate dehydrogenase E2 component (dihydrolipoyllysine-residue acetyltransferase): aceF.
Step 4: Enzyme N6-(dihydrolipoyl)lysine <=> Enzyme N6-(lipoyl)lysine. Reaction R07618 (lpdA, CUJ91_28710), as in step 6 of module M00009.

## Further reactions
- Oxaloacetate => Phosphoenolpyruvate. GTP + Oxaloacetate <=> GDP + Phosphoenolpyruvate + CO2 (R00431, EC 4.1.1.32). Catalysed by phosphoenolpyruvate carboxykinase (GTP): CUJ91_00570.
- Oxaloacetate => Phosphoenolpyruvate. ITP + Oxaloacetate <=> IDP + Phosphoenolpyruvate + CO2 (R00726, EC 4.1.1.32). Catalysed by phosphoenolpyruvate carboxykinase (GTP): CUJ91_00570.

## Modules complete in this genome
- Citrate cycle, first carbon oxidation, oxaloacetate => 2-oxoglutarate (M00010)
- Citrate cycle, second carbon oxidation, 2-oxoglutarate => oxaloacetate (M00011)
- Gluconeogenesis, oxaloacetate => fructose-6P (M00003)
- Citrate cycle (TCA cycle, Krebs cycle) (M00009)
- Pyruvate oxidation, pyruvate => acetyl-CoA (M00307)
- Methylcitrate cycle (M00982)
